Organism: Cavia porcellus. Proteins placed by automatic annotation (unreviewed entries).

Member: phosphatidylinositol-4,5-bisphosphate 3-kinase (EC 2.7.1.153). Genes: Pik3cb (H0UUY5), Pik3ca (H0V837)
  a 1,2-diacyl-sn-glycero-3-phospho-(1D-myo-inositol-4,5-bisphosphate) + ATP = a 1,2-diacyl-sn-glycero-3-phospho-(1D-myo-inositol-3,4,5-trisphosphate) + ADP + H(+) [RHEA:21292]
Member: phosphatidylinositol-4,5-bisphosphate 3-kinase (EC 2.7.1.153); non-specific serine/threonine protein kinase (EC 2.7.11.1); phosphatidylinositol 3-kinase (EC 2.7.1.137); phosphatidylinositol-4-phosphate 3-kinase (EC 2.7.1.154). Genes: PIK3CG (H0VNQ9)
  a 1,2-diacyl-sn-glycero-3-phospho-(1D-myo-inositol-4,5-bisphosphate) + ATP = a 1,2-diacyl-sn-glycero-3-phospho-(1D-myo-inositol-3,4,5-trisphosphate) + ADP + H(+) [RHEA:21292]
  L-seryl-[protein] + ATP = O-phospho-L-seryl-[protein] + ADP + H(+) [RHEA:17989]
  a 1,2-diacyl-sn-glycero-3-phospho-(1D-myo-inositol) + ATP = a 1,2-diacyl-sn-glycero-3-phospho-(1D-myo-inositol-3-phosphate) + ADP + H(+) [RHEA:12709]
  a 1,2-diacyl-sn-glycero-3-phospho-(1D-myo-inositol 4-phosphate) + ATP = a 1,2-diacyl-sn-glycero-3-phospho-(1D-myo-inositol-3,4-bisphosphate) + ADP + H(+) [RHEA:18373]
Member: phosphatidylinositol-4,5-bisphosphate 3-kinase (EC 2.7.1.153); phosphatidylinositol 3-kinase (EC 2.7.1.137). Genes: Pik3cd (H0VMM3)
  a 1,2-diacyl-sn-glycero-3-phospho-(1D-myo-inositol-4,5-bisphosphate) + ATP = a 1,2-diacyl-sn-glycero-3-phospho-(1D-myo-inositol-3,4,5-trisphosphate) + ADP + H(+) [RHEA:21292]
  1-octadecanoyl-2-(5Z,8Z,11Z,14Z)-eicosatetraenoyl-sn-glycero-3-phospho-1D-myo-inositol 4,5-bisphosphate + ATP = 1-octadecanoyl-2-(5Z,8Z,11Z,14Z-eicosatetraenoyl)-sn-glycero-3-phospho-(1D-myo-inositol 3,4,5-triphosphate) + ADP + H(+) [RHEA:43396]
  a 1,2-diacyl-sn-glycero-3-phospho-(1D-myo-inositol) + ATP = a 1,2-diacyl-sn-glycero-3-phospho-(1D-myo-inositol-3-phosphate) + ADP + H(+) [RHEA:12709]

Pathway: phosphatidylinositol phosphate biosynthesis (phospholipid metabolism) in Cavia porcellus.
